IMP biosynthesis via de novo pathway in Cryoendolithus antarcticus

Class: Purine metabolism. Proteins placed by automatic annotation (unreviewed entries).

Sub-pathway: 5-amino-1-(5-phospho-D-ribosyl)imidazole from N(2)-formyl-N(1)-(5-phospho-D-ribosyl)glycinamide
Step 1 of 2: phosphoribosylformylglycinamidine synthase (EC 6.3.5.3). Genes: B0A48_00854 (A0A1V8TRI2), B0A48_00635 (A0A1V8TVQ1)
  N(2)-formyl-N(1)-(5-phospho-beta-D-ribosyl)glycinamide + L-glutamine + ATP + H2O = 2-formamido-N(1)-(5-O-phospho-beta-D-ribosyl)acetamidine + L-glutamate + ADP + phosphate + H(+) [RHEA:17129]
Step 2 of 2: phosphoribosylformylglycinamidine cyclo-ligase (EC 6.3.3.1). Genes: B0A48_10347 (A0A1V8SXP7), B0A48_09526 (A0A1V8SZV1)
  2-formamido-N(1)-(5-O-phospho-beta-D-ribosyl)acetamidine + ATP = 5-amino-1-(5-phospho-beta-D-ribosyl)imidazole + ADP + phosphate + H(+) [RHEA:23032]

Sub-pathway: 5-amino-1-(5-phospho-D-ribosyl)imidazole-4-carboxylate from 5-amino-1-(5-phospho-D-ribosyl)imidazole (carboxylase route)
Step 1 of 1: phosphoribosylaminoimidazole carboxylase (EC 4.1.1.21). Genes: B0A48_14548 (A0A1V8SKX4), B0A48_05565 (A0A1V8TIV9)
  5-amino-1-(5-phospho-D-ribosyl)imidazole-4-carboxylate + H(+) = 5-amino-1-(5-phospho-beta-D-ribosyl)imidazole + CO2 [RHEA:10792]

Sub-pathway: 5-amino-1-(5-phospho-D-ribosyl)imidazole-4-carboxamide from 5-amino-1-(5-phospho-D-ribosyl)imidazole-4-carboxylate
Step 2 of 2: adenylosuccinate lyase (EC 4.3.2.2). Genes: B0A48_17635 (A0A1V8SBD4)
  N(6)-(1,2-dicarboxyethyl)-AMP = fumarate + AMP [RHEA:16853]
  (2S)-2-[5-amino-1-(5-phospho-beta-D-ribosyl)imidazole-4-carboxamido]succinate = 5-amino-1-(5-phospho-beta-D-ribosyl)imidazole-4-carboxamide + fumarate [RHEA:23920]
Step 2 of 2: adenylosuccinate lyase (EC 4.3.2.2). Genes: B0A48_15790 (A0A1V8SHG0)
  (2S)-2-[5-amino-1-(5-phospho-beta-D-ribosyl)imidazole-4-carboxamido]succinate = 5-amino-1-(5-phospho-beta-D-ribosyl)imidazole-4-carboxamide + fumarate [RHEA:23920]
  N(6)-(1,2-dicarboxyethyl)-AMP = fumarate + AMP [RHEA:16853]

Sub-pathway: IMP from 5-formamido-1-(5-phospho-D-ribosyl)imidazole-4-carboxamide
Step 1 of 1: IMP cyclohydrolase (EC 3.5.4.10); phosphoribosylaminoimidazolecarboxamide formyltransferase (EC 2.1.2.3). Genes: B0A48_07112 (A0A1V8T7N5), B0A48_05867 (A0A1V8TC68)
  IMP + H2O = 5-formamido-1-(5-phospho-D-ribosyl)imidazole-4-carboxamide [RHEA:18445]
  (6R)-10-formyltetrahydrofolate + 5-amino-1-(5-phospho-beta-D-ribosyl)imidazole-4-carboxamide = 5-formamido-1-(5-phospho-D-ribosyl)imidazole-4-carboxamide + (6S)-5,6,7,8-tetrahydrofolate [RHEA:22192]

Not placed at a step:
Member: homoserine kinase (EC 2.7.1.39). Genes: B0A48_10147 (A0A1V8SWF5), B0A48_09447 (A0A1V8SZD5)
  L-homoserine + ATP = O-phospho-L-homoserine + ADP + H(+) [RHEA:13985]
Other members. Genes: B0A48_13622 (A0A1V8SP60), B0A48_11892 (A0A1V8STK5), B0A48_11493 (A0A1V8SVN4), B0A48_07520 (A0A1V8T6N7)
